Organism: Rhododendron simsii. Proteins placed by automatic annotation (unreviewed entries).

Sub-pathway: (S)-allantoin from urate
Step 1 of 3: factor independent urate hydroxylase (EC 1.7.3.3). Genes: RHSIM_Rhsim09G0141100 (A0A834GD15)
  urate + O2 + H2O = 5-hydroxyisourate + H2O2 [RHEA:21368]

Pathway: urate degradation (purine metabolism) in Rhododendron simsii.
